Pathway: Biosynthesis of unsaturated fatty acids - Dalotia coriaria (greenhouse rove beetle)
KEGG pathway dcor01040
Organism: Dalotia coriaria (greenhouse rove beetle) (Eukaryotes > Animals > Insects > Coleoptera)
Genes are placed on KEGG's reference pathway by orthology. The organism may not use every step.
Only part of this genome's gene assignments is listed here.
Class: Metabolism > Lipid metabolism

[Reactions]
  (6Z,9Z,12Z,15Z,18Z,21Z)-Tetracosahexaenoyl-CoA => (2E,6Z,9Z,12Z,15Z,18Z,21Z)-Tetracosaheptaenoyl-CoA. (6Z,9Z,12Z,15Z,18Z,21Z)-Tetracosahexaenoyl-CoA + Oxygen <=> (2E,6Z,9Z,12Z,15Z,18Z,21Z)-Tetracosaheptaenoyl-CoA + Hydrogen peroxide (R07934, EC 1.3.3.6). Catalysed by acyl-CoA oxidase: 135789419, 135797283.
  (6Z,9Z,12Z,15Z,18Z)-Tetracosapentaenoyl-CoA => (2E,6Z,9Z,12Z,15Z,18Z)-Tetracosahexaenoyl-CoA. (6Z,9Z,12Z,15Z,18Z)-Tetracosapentaenoyl-CoA + Oxygen <=> (2E,6Z,9Z,12Z,15Z,18Z)-Tetracosahexaenoyl-CoA + Hydrogen peroxide (R07950, EC 1.3.3.6). Catalysed by acyl-CoA oxidase: 135789419, 135797283.
  Palmitoyl-CoA => 3-Oxostearoyl-CoA + CO2 + CoA. Malonyl-CoA + Palmitoyl-CoA <=> 3-Oxostearoyl-CoA + CoA + CO2 (R07758, EC 2.3.1.199). Catalysed by elongation of very long chain fatty acids protein 6: Baldspot (135796269).

[Other genes on the map]
  135803557: LOW QUALITY PROTEIN: very long chain fatty acid elongase AAEL008004-like [K10250; EC 2.3.1.199]
